A KEGG organism pathway
Organism: Candidatus Desulforudis audaxviator (Prokaryotes > Bacteria > Clostridia > Desulforudis)
Projected from a reference pathway through KEGG orthologs, so not all of it need apply to this organism.

[Interactions and regulation (reference wiring, genes placed by orthology)]
Daud_2177 [spo0F] activates Daud_1615 [spo0A] by phosphorylation.

[Genes]
Daud_0557: RNA chaperone Hfq [K03666]
Daud_1191: anthranilate synthase component I [K01657; EC 4.1.3.27]
Daud_1190: glutamine amidotransferase of anthranilate synthase [K01658; EC 4.1.3.27]
Daud_0668: Extracellular ligand-binding receptor [K01999]
Daud_1131: Extracellular ligand-binding receptor [K01999]
Daud_1392: Extracellular ligand-binding receptor [K01999]
Daud_0669: inner-membrane translocator [K01997]
Daud_1130: inner-membrane translocator [K01997]
Daud_1391: inner-membrane translocator [K01997]
Daud_0670: inner-membrane translocator [K01998]
Daud_1129: inner-membrane translocator [K01998]
Daud_1390: inner-membrane translocator [K01998]
Daud_0671: ABC transporter related [K01995]
Daud_1128: ABC transporter related [K01995]
Daud_1389: ABC transporter related [K01995]
Daud_0672: ABC transporter related [K01996]
Daud_1127: ABC transporter related [K01996]
Daud_1388: ABC transporter related [K01996]
Daud_0783: putative transcriptional regulator, Crp/Fnr family [K10914]
Daud_1482: putative transcriptional regulator, Crp/Fnr family [K10914]
Daud_2039: putative transcriptional regulator, Crp/Fnr family [K10914]
Daud_0623: riboflavin biosynthesis protein RibD [K11752; EC 3.5.4.26, 1.1.1.193]
Daud_0056: protein of unknown function DUF606 [K09936]
Daud_0446: hypothetical protein [K07813]
Daud_0391: extracellular solute-binding protein, family 5 [K02035]
Daud_1982: extracellular solute-binding protein, family 5 [K02035]
Daud_0386: binding-protein-dependent transport systems inner membrane component [K02033]
Daud_0387: binding-protein-dependent transport systems inner membrane component [K02034]
Daud_0388: oligopeptide/dipeptide ABC transporter, ATPase subunit [K02031]
Daud_0389: oligopeptide/dipeptide ABC transporter, ATPase subunit [K02032]
Daud_2235: 60 kDa inner membrane insertion protein [K03217]
Daud_0209: preprotein translocase, SecE subunit [K03073]
Daud_0307: preprotein translocase, SecG subunit [K03075]
Daud_0245: preprotein translocase, SecY subunit [K03076]
Daud_1358: preprotein translocase, YajC subunit [K03210]
Daud_2080: preprotein translocase, SecA subunit [K03070; EC 7.4.2.8]
Daud_0646: signal recognition particle-docking protein FtsY [K03110]
Daud_0655: signal recognition particle protein [K03106; EC 3.6.5.4]
Daud_2177: response regulator receiver protein [K02490]
Daud_1615: response regulator receiver protein [K07699]
Daud_2108: peptidase S8 and S53, subtilisin, kexin, sedolisin

Name of this pathway: Quorum sensing - Candidatus Desulforudis audaxviator
KEGG pathway dau02024
Class: Cellular Processes > Cellular community - prokaryotes
